A KEGG organism pathway
Organism: Halalkaliarchaeum desulfuricum (Prokaryotes > Archaea > Methanobacteriota > Halalkaliarchaeum)
Derived from the reference map by orthology, which does not show that the pathway is active here.

Reaction sequence 1 (genes listed for only part of it)
(1) Acetyl-CoA => Pyruvate. 2 Reduced ferredoxin + Acetyl-CoA + CO2 + 2 H+ <=> 2 Oxidized ferredoxin + Pyruvate + CoA (R01196, EC 1.2.7.1, 1.2.7.11). Catalysed by pyruvate ferredoxin oxidoreductase alpha subunit: porA (AArcSl_0120), porA2 (AArcSl_1132), porA3 (AArcSl_1848); pyruvate ferredoxin oxidoreductase beta subunit: porB (AArcSl_0121), porB2 (AArcSl_1131), porB3 (AArcSl_1849); pyruvate ferredoxin oxidoreductase delta subunit: porD (AArcSl_0119), porD2 (AArcSl_1847); pyruvate ferredoxin oxidoreductase gamma subunit: porG (AArcSl_0118), porG2 (AArcSl_1846); 2-oxoglutarate/2-oxoacid ferredoxin oxidoreductase subunit alpha: oorA (AArcSl_1540), oorA2 (AArcSl_1852), oorA3 (AArcSl_2425); 2-oxoglutarate/2-oxoacid ferredoxin oxidoreductase subunit beta: oorB (AArcSl_1539), oorB2 (AArcSl_1853), oorB3 (AArcSl_2424).
(2) Pyruvate => Phosphoenolpyruvate. ATP + Pyruvate + H2O <=> AMP + Phosphoenolpyruvate + Orthophosphate (R00199, EC 2.7.9.2). Catalysed by pyruvate, water dikinase: ppsA (AArcSl_0492).
(3) Phosphoenolpyruvate => Oxaloacetate. Orthophosphate + Oxaloacetate <=> H2O + Phosphoenolpyruvate + CO2 (R00345, EC 4.1.1.31). Catalysed by phosphoenolpyruvate carboxylase: ppc (AArcSl_2889).
(4) Oxaloacetate => (S)-Malate. (S)-Malate + NAD+ <=> Oxaloacetate + NADH + H+ (R00342, EC 1.1.1.37). Catalysed by malate dehydrogenase: mdh (AArcSl_1828).
(5) (S)-Malate <=> Fumarate. (S)-Malate <=> Fumarate + H2O (R01082, EC 4.2.1.2). Catalysed by fumarate hydratase, class II: fumC (AArcSl_0769).
(6) Fumarate <=> Succinate. Quinone + Succinate <=> Hydroquinone + Fumarate (R02164, EC 1.3.5.1). Catalysed by succinate dehydrogenase flavoprotein subunit: sdhA (AArcSl_1133), sdhA2 (AArcSl_1134); succinate dehydrogenase iron-sulfur subunit: sdhB (AArcSl_1135); succinate dehydrogenase cytochrome b subunit: sdhC (AArcSl_1137); succinate dehydrogenase membrane anchor subunit: sdhD (AArcSl_1136).
(7) Succinate => Succinyl-CoA. ATP + Succinate + CoA <=> ADP + Orthophosphate + Succinyl-CoA (R00405, EC 6.2.1.5). Catalysed by succinyl-CoA synthetase alpha subunit: sucD (AArcSl_1161); succinyl-CoA synthetase beta subunit: sucC (AArcSl_1162).
(8) Succinyl-CoA => 2-Oxoglutarate. 2 Reduced ferredoxin + Succinyl-CoA + CO2 + 2 H+ <=> 2 Oxidized ferredoxin + 2-Oxoglutarate + CoA (R01197, EC 1.2.7.11, 1.2.7.3). Catalysed by 2-oxoglutarate/2-oxoacid ferredoxin oxidoreductase subunit alpha: oorA, oorA2, oorA3; 2-oxoglutarate/2-oxoacid ferredoxin oxidoreductase subunit beta: oorB, oorB2, oorB3; 2-oxoglutarate ferredoxin oxidoreductase subunit delta: oorD (AArcSl_1851), oorD2 (AArcSl_2426); 2-oxoglutarate ferredoxin oxidoreductase subunit gamma: oorC (AArcSl_1854).
(9) 2-Oxoglutarate => Isocitrate. Isocitrate + NADP+ <=> 2-Oxoglutarate + CO2 + NADPH + H+ (R00267, EC 1.1.1.42). Catalysed by isocitrate dehydrogenase: icd (AArcSl_2019).
(10) Isocitrate => cis-Aconitate. Isocitrate <=> cis-Aconitate + H2O (R01900, EC 4.2.1.3). Catalysed by aconitate hydratase: acnA (AArcSl_0997), acnA2 (AArcSl_3094).
(11) cis-Aconitate => Citrate. Citrate <=> cis-Aconitate + H2O (R01325, EC 4.2.1.3). Catalysed by aconitate hydratase: acnA, acnA2.
(12) Citrate => (3S)-Citryl-CoA. Reaction R01322. No gene is listed for this step.
(13) (3S)-Citryl-CoA => Oxaloacetate + Acetyl-CoA. Reaction R00354. No gene is listed for this step.

Reaction sequence 2 (genes listed for only part of it)
(1) Acetyl-CoA => Pyruvate. Reaction R01196 (porA, porA2, porA3, porB, porB2, porB3, porD, porD2, porG, porG2, oorA, oorA2, oorA3, oorB, oorB2, oorB3), as in step 1 of reaction sequence 1.
(2) Pyruvate => Phosphoenolpyruvate. Reaction R00199 (ppsA), as in step 2 of reaction sequence 1.
(3) Phosphoenolpyruvate => Oxaloacetate. Reaction R00345 (ppc), as in step 3 of reaction sequence 1.
(4) Oxaloacetate => (S)-Malate. Reaction R00342 (mdh), as in step 4 of reaction sequence 1.
(5) (S)-Malate <=> Fumarate. Reaction R01082 (fumC), as in step 5 of reaction sequence 1.
(6) Fumarate <=> Succinate. Reaction R02164 (sdhA, sdhA2, sdhB, sdhC, sdhD), as in step 6 of reaction sequence 1.
(7) Succinate => Succinyl-CoA. Reaction R00405 (sucD, sucC), as in step 7 of reaction sequence 1.
(8) Succinyl-CoA => Succinate semialdehyde. Reaction R09280. No gene is listed for this step.
(9) Succinate semialdehyde => 4-Hydroxybutanoic acid. Reaction R09281. No gene is listed for this step.
(10) 4-Hydroxybutanoic acid => 4-Hydroxybutyryl-CoA. Reaction R09279. No gene is listed for this step.
(11) 4-Hydroxybutyryl-CoA => Crotonoyl-CoA. Reaction R10782. No gene is listed for this step.
(12) Crotonoyl-CoA => (S)-3-Hydroxybutanoyl-CoA. (S)-3-Hydroxybutanoyl-CoA <=> Crotonoyl-CoA + H2O (R03026, EC 4.2.1.17). Catalysed by enoyl-CoA hydratase / 3-hydroxyacyl-CoA dehydrogenase: AArcSl_2036.
(13) (S)-3-Hydroxybutanoyl-CoA => Acetoacetyl-CoA. (S)-3-Hydroxybutanoyl-CoA + NAD+ <=> Acetoacetyl-CoA + NADH + H+ (R01975, EC 1.1.1.35). Catalysed by enoyl-CoA hydratase / 3-hydroxyacyl-CoA dehydrogenase: AArcSl_2036.
(14) Acetoacetyl-CoA => Acetyl-CoA. 2 Acetyl-CoA <=> CoA + Acetoacetyl-CoA (R00238, EC 2.3.1.9). Catalysed by acetyl-CoA C-acetyltransferase: atoB (AArcSl_0331), AArcSl_2474.

Reaction sequence 3 (genes listed for only part of it)
(1) CO2 => CO. CO + H2O + 2 Oxidized ferredoxin <=> CO2 + 2 Reduced ferredoxin + 2 H+ (R07157, EC 1.2.7.4). Catalysed by anaerobic carbon-monoxide dehydrogenase catalytic subunit: cooS (AArcSl_0878).
(2) From the substrate of step 1: CO2 => Formate. Reaction R00134 or R12754. No gene is listed for this step.
(3) Formate + Tetrahydrofolate => 10-Formyltetrahydrofolate. Tetrahydrofolate + Formate + ATP <=> ADP + Orthophosphate + 10-Formyltetrahydrofolate (R00943, EC 6.3.4.3). Catalysed by formate--tetrahydrofolate ligase: fhs (AArcSl_0467).
(4) 10-Formyltetrahydrofolate => 5,10-Methenyltetrahydrofolate. 5,10-Methenyltetrahydrofolate + H2O <=> 10-Formyltetrahydrofolate + H+ (R01655, EC 3.5.4.9). Catalysed by methylenetetrahydrofolate dehydrogenase (NADP+) / methenyltetrahydrofolate cyclohydrolase: folD (AArcSl_0469).
(5) 5,10-Methenyltetrahydrofolate => 5,10-Methylenetetrahydrofolate. 5,10-Methylenetetrahydrofolate + NADP+ <=> 5,10-Methenyltetrahydrofolate + NADPH (R01220, EC 1.5.1.5). Catalysed by methylenetetrahydrofolate dehydrogenase (NADP+) / methenyltetrahydrofolate cyclohydrolase: folD.
(6) 5,10-Methylenetetrahydrofolate => 5-Methyltetrahydrofolate. 5-Methyltetrahydrofolate + NAD+ <=> 5,10-Methylenetetrahydrofolate + NADH + H+ (R07168, EC 1.5.1.54). Catalysed by methylenetetrahydrofolate reductase (NADH): metF (AArcSl_0463), metF2 (AArcSl_2166).
(7) CO + 5-Methyltetrahydrofolate => Tetrahydrofolate + Acetyl-CoA. Reaction R02289 then R08433 or R10243. No gene is listed for this step.

Further reactions
  (S)-Methylmalonyl-CoA => (R)-Methylmalonyl-CoA. (R)-Methylmalonyl-CoA <=> (S)-Methylmalonyl-CoA (R02765, EC 5.1.99.1). Catalysed by methylmalonyl-CoA/ethylmalonyl-CoA epimerase: AArcSl_1336.
  (R)-Methylmalonyl-CoA <=> Succinyl-CoA (R00833, EC 5.4.99.2). Catalysed by methylmalonyl-CoA mutase, N-terminal domain: mcmA1 (AArcSl_0916), AArcSl_1543; methylmalonyl-CoA mutase, C-terminal domain: mcmA2 (AArcSl_1178).
  Acetate => Acetyl-CoA. ATP + Acetate + CoA <=> AMP + Diphosphate + Acetyl-CoA (R00235, EC 6.2.1.1). Catalysed by acetyl-CoA synthetase: acs (AArcSl_0539), acs2 (AArcSl_2274).

This pathway is Carbon fixation pathways in prokaryotes - Halalkaliarchaeum desulfuricum.
KEGG pathway hdf00720
Class: Metabolism > Energy metabolism
